L-proline biosynthesis in [Anoxybacillus] calidus

Class: Amino-acid biosynthesis. Proteins placed by automatic annotation (unreviewed entries).

Sub-pathway: L-glutamate 5-semialdehyde from L-glutamate
Step 1 of 2: glutamate 5-kinase (EC 2.7.2.11). Genes: proB (HNQ85_000525, A0A7V9YXX1)
  L-glutamate + ATP = L-glutamyl 5-phosphate + ADP [RHEA:14877]
Step 2 of 2: glutamate-5-semialdehyde dehydrogenase (EC 1.2.1.41). Genes: proA (HNQ85_000524, A0A7W0BVI5)
  L-glutamate 5-semialdehyde + phosphate + NADP(+) = L-glutamyl 5-phosphate + NADPH + H(+) [RHEA:19541]

Sub-pathway: L-glutamate 5-semialdehyde from L-ornithine
Step 1 of 1: ornithine aminotransferase (EC 2.6.1.13). Genes: rocD (HNQ85_002349, A0A7V9Z0W9)
  a 2-oxocarboxylate + L-ornithine = L-glutamate 5-semialdehyde + an L-alpha-amino acid [RHEA:13877]

Sub-pathway: L-proline from L-glutamate 5-semialdehyde
Step 1 of 1: pyrroline-5-carboxylate reductase (EC 1.5.1.2). Genes: proC (HNQ85_000082, A0A7V9YWN5)
  L-proline + NAD(+) = (S)-1-pyrroline-5-carboxylate + NADH + 2 H(+) [RHEA:14105]
  L-proline + NADP(+) = (S)-1-pyrroline-5-carboxylate + NADPH + 2 H(+) [RHEA:14109]
Step 1 of 1: pyrroline-5-carboxylate reductase (EC 1.5.1.2). Genes: proC (HNQ85_000298, A0A7W0BU00)
  L-proline + NADP(+) = (S)-1-pyrroline-5-carboxylate + NADPH + 2 H(+) [RHEA:14109]
  L-proline + NAD(+) = (S)-1-pyrroline-5-carboxylate + NADH + 2 H(+) [RHEA:14105]
